# Chlorocyclohexane and chlorobenzene degradation - Herpetosiphon aurantiacus
KEGG pathway hau00361
Organism: Herpetosiphon aurantiacus (Prokaryotes > Bacteria > Chloroflexota > Herpetosiphon)
Derived from the reference map by orthology, which does not show that the pathway is active here.
Class: 09100 Metabolism > 09111 Xenobiotics biodegradation and metabolism

## Reactions
Chloroacetic acid => Glycolate. Chloroacetic acid + H2O <=> Glycolate + Hydrochloric acid (R05287, EC 3.8.1.2). Catalysed by 2-haloacid dehalogenase: Haur_0901.
4-Chlorocatechol => 5-Chloro-2-hydroxymuconic semialdehyde. 4-Chlorocatechol + Oxygen <=> 5-Chloro-2-hydroxymuconic semialdehyde (R05406, EC 1.13.11.2). Catalysed by catechol 2,3-dioxygenase: Haur_0813.

## Compounds on the reference map, across all species
CO2; Succinate; Catechol; Phenol; Glycolate; Hydroquinone; 2-Hydroxymuconate semialdehyde; Benzene; 4-Chlorophenol; 2-Maleylacetate; 4-Chlorocatechol; Pentachlorophenol; 2,4-Dichlorophenol; Benzene-1,2,4-triol; 3,5-Dichlorocatechol; Tetrachlorohydroquinone; 2-Chloro-cis,cis-muconate; 3-Chloro-cis,cis-muconate; 2,4-Dichlorophenoxyacetate; 2,4-Dichloro-cis,cis-muconate; cis-1,2-Dihydrobenzene-1,2-diol; cis-4-Carboxymethylenebut-2-en-4-olide; 2-Chloro-2,5-dihydro-5-oxofuran-2-acetate; cis-2-Chloro-4-carboxymethylenebut-2-en-1,4-olide; trans-2-Chloro-4-carboxymethylenebut-2-en-1,4-olide; 3-Chlorocatechol; 6-Chlorobenzene-1,2,4-triol; 2-Chloromaleylacetate; 1,2,4-Trichlorobenzene; gamma-Pentachlorocyclohexene; 1,3,4,6-Tetrachloro-1,4-cyclohexadiene; 2,4,5-Trichloro-2,5-cyclohexadiene-1-ol; 2,5-Dichloro-2,5-cyclohexadiene-1,4-diol; 2,5-Dichlorohydroquinone; Chlorohydroquinone; 2,5-Dichlorophenol; cis,cis-4-Hydroxymuconic semialdehyde; Chloroacetic acid; beta-1,2,3,4,5,6-Hexachlorocyclohexane; delta-3,4,5,6-Tetrachlorocyclohexene; Chlorobenzene; Lindane; 4-Chlorophenoxyacetate; 5-Chloro-2-hydroxymuconic semialdehyde; Protoanemonin; cis-Acetylacrylate; 1,4-Dichlorobenzene; 3,6-Dichloro-cis-1,2-dihydroxycyclohexa-3,5-diene; 3,6-Dichlorocatechol; 2,5-Dichloro-cis,cis-muconate; 2,6-Dichlorophenol; 2,6-Dichlorohydroquinone; 2,4,6-Trichlorophenol; 2,3,6-Trichlorohydroquinone; 2,4,5-Trichlorophenoxyacetic acid; 2,4,5-Trichlorophenol; 5-Chloro-1,2,4-trihydroxybenzene; 2-Hydroxy-1,4-benzoquinone; 5,6-Dichloro-1,3-cyclohexadiene; 3,4,6-Trichlorocatechol; 3,4,6-Trichloro-cis-1,2-dihydroxycyclohexa-3,5-diene; 2,3,5-Trichloro-cis,cis-muconate; 2,5-Dichloro-carboxymethylenebut-2-en-4-olide; 2,5-Dichloro-4-oxohex-2-enedioate; 2-Chloro-3-oxoadipate; 3-Chloro-cis-1,2-dihydroxycyclohexa-3,5-diene; trans-4-Carboxymethylenebut-2-en-4-olide; 2,4-Dichloroaniline; 4-Chloroaniline; beta-2,3,4,5,6-Pentachlorocyclohexanol; beta-2,3,5,6-Tetrachloro-1,4-cyclohexanediol; 3-Chloro-2-hydroxymuconic semialdehyde; 1,2,3,4-Tetrachlorobenzene; cis-Chlorobenzene dihydrodiol; Tetrachlorocatechol; Tetrachloro-cis,cis-muconate; 2,3,5-Trichlorodienelactone; 2,3,5-Trichloromaleylacetate; 2,4-Dichloro-3-oxoadipate; Chloranil; 2,6-Dichloro-p-benzoquinone; 2,5-Dichloro-p-benzoquinone; 5-Chloro-2-hydroxy-p-benzoquinone
